Ascorbate and aldarate metabolism - Paracoccidioides lutzii Pb01
KEGG pathway pbl00053
Organism: Paracoccidioides lutzii Pb01 (Eukaryotes > Fungi > Ascomycetes > Eurotiomycetes)
Projected from a reference pathway through KEGG orthologs, so not all of it need apply to this organism.
Only part of this genome's gene assignments is listed here.
Class: Metabolism > Carbohydrate metabolism

Reactions:
* D-Glucuronate <=> L-Gulonate. L-Gulonate + NADP+ <=> D-Glucuronate + NADPH + H+ (R01481, EC 1.1.1.2). Catalysed by alcohol dehydrogenase (NADP+): PAAG_02806, PAAG_06863.
* L-Gulonate <=> L-Gulono-1,4-lactone. L-Gulono-1,4-lactone + H2O <=> L-Gulonate (R02933, EC 3.1.1.17). Catalysed by gluconolactonase: PAAG_07354.
* myo-Inositol => D-Glucuronate. myo-Inositol + Oxygen <=> D-Glucuronate + H2O (R01184, EC 1.13.99.1). Catalysed by inositol oxygenase: PAAG_01405, PAAG_04874.
* D-Glucuronolactone <=> D-Glucarate. D-Glucuronolactone + NAD+ + 2 H2O <=> D-Glucarate + NADH + H+ (R02957, EC 1.2.1.3). Catalysed by aldehyde dehydrogenase (NAD+): PAAG_03221, PAAG_05249.
* 2,5-Dioxopentanoate <=> 2-Oxoglutarate. 2,5-Dioxopentanoate + NADP+ + H2O <=> 2-Oxoglutarate + NADPH + H+ (R00264, EC 1.2.1.3). Catalysed by aldehyde dehydrogenase (NAD+): PAAG_03221, PAAG_05249.
* D-Arabinono-1,4-lactone => Dehydro-D-arabinono-1,4-lactone. D-Arabinono-1,4-lactone + Oxygen <=> Dehydro-D-arabinono-1,4-lactone + Hydrogen peroxide (R02715, EC 1.1.3.37). Catalysed by D-arabinono-1,4-lactone oxidase: PAAG_05474.
